One subsystem of Acinetobacter_bereziniae_strain_XH901_SEED_model (emmamglass/reconstructor), a genome-scale metabolic model of Acinetobacter bereziniae: 7 reactions and 5 genes.
The model file names no subsystems; reactions are grouped by the subsystem or pathway that their identifiers have in BiGG, VMH, KEGG or MetaCyc, so a group may be only a fragment of its pathway.

- H2O + Acetyl-CoA + 3-Methyl-2-oxobutanoate → CoA + H+ + 2-Isopropylmalate in the cytosol_0. acetyl CoA 3 methyl 2 oxobutanoate C acetyltransferase thioester hydrolysing carboxymethyl forming (EC 2.3.3.13, 4.1.3.12), encoded by fig|106648.24.peg.3644.
- 2-Isopropylmalate ⇌ H2O + 2-Isopropylmaleate in the cytosol_0. 2-Isopropylmalate hydro-lyase (EC 4.2.1.33), encoded by fig|106648.24.peg.3855 or fig|106648.24.peg.3856 or (fig|106648.24.peg.3856 and fig|106648.24.peg.3855).
- 3-Isopropylmalate ⇌ H2O + 2-Isopropylmaleate in the cytosol_0. 3-Isopropylmalate hydro-lyase (EC 4.2.1.33), encoded by fig|106648.24.peg.3855 or fig|106648.24.peg.3856 or (fig|106648.24.peg.3856 and fig|106648.24.peg.3855).
- NAD + 3-Isopropylmalate ⇌ NADH + H+ + 2-isopropyl-3-oxosuccinate in the cytosol_0. 3-Isopropylmalate:NAD+ oxidoreductase (EC 1.1.1.85), encoded by fig|106648.24.peg.3853 or fig|106648.24.peg.3853.
- H+ + 2-isopropyl-3-oxosuccinate → CO2 + 4MOP in the cytosol_0. 2-Oxo-4-methyl-3-carboxypentanoate decarboxylation, encoded by fig|106648.24.peg.3853.
- 2,3-Dihydroxy-3-methylvalerate → H2O + 3MOP in the cytosol_0. 2 3 Dihydroxy 3 methylpentanoate hydro lyase (EC 4.2.1.9), encoded by fig|106648.24.peg.4298.
- NADH + CO2 + 2-Oxobutyrate ⇌ NAD + D-erythro-3-Methylmalate in the cytosol_0. 2R 3S 3 methylmalate NAD plus oxidoreductase (EC 1.1.1.85), encoded by fig|106648.24.peg.3853.

Genes: fig|106648.24.peg.3644, fig|106648.24.peg.3855, fig|106648.24.peg.3856, fig|106648.24.peg.3853, fig|106648.24.peg.4298

Subsystem: Valine, leucine and isoleucine biosynthesis